Solute transport > carrier-mediated transport > CPA superfamily
Trifolium pratense, MapMan bin assignment (PLAZA 5.0)

Identifier: 24.2.8
Parent bin: Solute transport > carrier-mediated transport
Child terms with annotated genes: Solute transport > carrier-mediated transport > CPA superfamily > CPA-1 family (7); Solute transport > carrier-mediated transport > CPA superfamily > CPA-2 family (46)

Solute transport > carrier-mediated transport > CPA superfamily > CPA-1 family (7):
- TPR.G10488
- TPR.G11847
- TPR.G14963
- TPR.G23622
- TPR.G2742
- TPR.G2767
- TPR.G6918

Solute transport > carrier-mediated transport > CPA superfamily > CPA-2 family (46):
TPR.G28686, TPR.G11865, TPR.G30447, TPR.G3673, TPR.G20218, TPR.G25481, TPR.G16224, TPR.G37396, TPR.G28230, TPR.G23995, TPR.G12487, TPR.G25713, TPR.G30913, TPR.G25687, TPR.G37729, TPR.G35249, TPR.G15347, TPR.G27719, TPR.G16905, TPR.G13009, TPR.G29486, TPR.G6658, TPR.G16399, TPR.G15346, TPR.G36806,
TPR.G6679, TPR.G28678, TPR.G29285, TPR.G28688, TPR.G29478, TPR.G14699, TPR.G14702, TPR.G27842, TPR.G4440, TPR.G12512, TPR.G25712, TPR.G8417, TPR.G35251, TPR.G11899, TPR.G25682, TPR.G11835, TPR.G28677, TPR.G33714, TPR.G22488, TPR.G4991, TPR.G35653
